Pathway: Pentose phosphate pathway - Azorhizobium caulinodans
KEGG pathway azc00030
Organism: Azorhizobium caulinodans (Prokaryotes > Bacteria > Alphaproteobacteria > Azorhizobium)
Genes are placed on KEGG's reference pathway by orthology. The organism may not use every step.
Class: Metabolism > Carbohydrate metabolism

Pentose phosphate pathway, non-oxidative phase, fructose-6P => ribose-5P (module M00007, complete in this genome):
1) D-Fructose 6-phosphate + D-Glyceraldehyde 3-phosphate <=> D-Erythrose 4-phosphate + D-Xylulose 5-phosphate (R01067, EC 2.2.1.1). Catalysed by transketolase: AZC_0504.
2) D-Erythrose 4-phosphate + D-Fructose 6-phosphate <=> Sedoheptulose 7-phosphate + D-Glyceraldehyde 3-phosphate. Sedoheptulose 7-phosphate + D-Glyceraldehyde 3-phosphate <=> D-Erythrose 4-phosphate + D-Fructose 6-phosphate (R08575, EC 2.2.1.2). Catalysed by transaldolase: AZC_3374.
3) Sedoheptulose 7-phosphate + D-Glyceraldehyde 3-phosphate <=> D-Ribose 5-phosphate + D-Xylulose 5-phosphate (R01641, EC 2.2.1.1). Catalysed by transketolase: AZC_0504.
4) D-Xylulose 5-phosphate <=> D-Ribulose 5-phosphate. D-Ribulose 5-phosphate <=> D-Xylulose 5-phosphate (R01529, EC 5.1.3.1). Catalysed by ribulose-phosphate 3-epimerase: AZC_1810.
5) D-Ribulose 5-phosphate <=> D-Ribose 5-phosphate. D-Ribose 5-phosphate <=> D-Ribulose 5-phosphate (R01056, EC 5.3.1.6). Catalysed by ribose 5-phosphate isomerase A: AZC_2358.

Entner-Doudoroff pathway, glucose-6P => glyceraldehyde-3P + pyruvate (module M00008, complete in this genome):
1) beta-D-Glucose 6-phosphate => D-Glucono-1,5-lactone 6-phosphate. beta-D-Glucose 6-phosphate + NADP+ <=> D-Glucono-1,5-lactone 6-phosphate + NADPH + H+ (R02736, EC 1.1.1.363, 1.1.1.49). Catalysed by glucose-6-phosphate 1-dehydrogenase: AZC_3629.
2) D-Glucono-1,5-lactone 6-phosphate => 6-Phospho-D-gluconate. D-Glucono-1,5-lactone 6-phosphate + H2O <=> 6-Phospho-D-gluconate (R02035, EC 3.1.1.31). Catalysed by 6-phosphogluconolactonase: AZC_3630; 6-phosphogluconolactonase: AZC_2620.
3) 6-Phospho-D-gluconate => 2-Dehydro-3-deoxy-6-phospho-D-gluconate. 6-Phospho-D-gluconate <=> 2-Dehydro-3-deoxy-6-phospho-D-gluconate + H2O (R02036, EC 4.2.1.12). Catalysed by phosphogluconate dehydratase: AZC_2424.
4) 2-Dehydro-3-deoxy-6-phospho-D-gluconate <=> D-Glyceraldehyde 3-phosphate + Pyruvate (R05605, EC 4.1.2.14). Catalysed by 2-dehydro-3-deoxyphosphogluconate aldolase / (4S)-4-hydroxy-2-oxoglutarate aldolase: AZC_0561.

Pentose phosphate pathway (Pentose phosphate cycle) (module M00004, partly present):
1) beta-D-Glucose 6-phosphate => D-Glucono-1,5-lactone 6-phosphate. Reaction R02736 (AZC_3629), as in step 1 of module M00008. Alternatively: beta-D-Glucose 6-phosphate + NAD+ <=> D-Glucono-1,5-lactone 6-phosphate + NADH + H+ (R10907, EC 1.1.1.363). Catalysed by glucose-6-phosphate 1-dehydrogenase: AZC_3629.
2) D-Glucono-1,5-lactone 6-phosphate => 6-Phospho-D-gluconate. Reaction R02035 (AZC_3630, AZC_2620), as in step 2 of module M00008.
3) 6-Phospho-D-gluconate => D-Ribulose 5-phosphate. Reaction R01528 or R10221. No gene is listed for this step.
4) D-Ribulose 5-phosphate <=> D-Xylulose 5-phosphate. Reaction R01529 (AZC_1810), as in step 4 of module M00007.
5) From the product of step 3: D-Ribulose 5-phosphate <=> D-Ribose 5-phosphate. Reaction R01056 (AZC_2358), as in step 5 of module M00007.
6) D-Ribose 5-phosphate + D-Xylulose 5-phosphate <=> Sedoheptulose 7-phosphate + D-Glyceraldehyde 3-phosphate. Reaction R01641 (AZC_0504), as in step 3 of module M00007.
7) Sedoheptulose 7-phosphate + D-Glyceraldehyde 3-phosphate <=> D-Erythrose 4-phosphate + D-Fructose 6-phosphate. Reaction R08575 (AZC_3374), as in step 2 of module M00007.
8) D-Erythrose 4-phosphate + D-Xylulose 5-phosphate <=> D-Fructose 6-phosphate + D-Glyceraldehyde 3-phosphate. Reaction R01067 (AZC_0504), as in step 1 of module M00007.
9) D-Fructose 6-phosphate <=> alpha-D-Glucose 6-phosphate. alpha-D-Glucose 6-phosphate <=> D-Fructose 6-phosphate (R13199, EC 5.3.1.9). Catalysed by glucose-6-phosphate isomerase: AZC_3631.
10) alpha-D-Glucose 6-phosphate <=> beta-D-Glucose 6-phosphate (R02739, EC 5.3.1.9). Catalysed by glucose-6-phosphate isomerase: AZC_3631.

Further reactions:
D-Fructose 1,6-bisphosphate <=> D-Glyceraldehyde 3-phosphate. D-Fructose 1,6-bisphosphate <=> Glycerone phosphate + D-Glyceraldehyde 3-phosphate (R01068, EC 4.1.2.13). Catalysed by fructose-bisphosphate aldolase, class I: AZC_0501.
D-Ribose 5-phosphate <=> 5-Phospho-alpha-D-ribose 1-diphosphate. ATP + D-Ribose 5-phosphate <=> AMP + 5-Phospho-alpha-D-ribose 1-diphosphate (R01049, EC 2.7.6.1). Catalysed by ribose-phosphate pyrophosphokinase: AZC_3998.
2-Dehydro-3-deoxy-D-gluconate => 2-Dehydro-3-deoxy-6-phospho-D-gluconate. ATP + 2-Dehydro-3-deoxy-D-gluconate <=> ADP + 2-Dehydro-3-deoxy-6-phospho-D-gluconate (R01541, EC 2.7.1.45). Catalysed by 2-dehydro-3-deoxygluconokinase: AZC_0560.
D-Fructose 1,6-bisphosphate => D-Fructose 6-phosphate. D-Fructose 1,6-bisphosphate + H2O <=> D-Fructose 6-phosphate + Orthophosphate (R00762, EC 3.1.3.11). Catalysed by fructose-1,6-bisphosphatase I: AZC_1811; fructose-1,6-bisphosphatase II / sedoheptulose-1,7-bisphosphatase: AZC_1849.
alpha-D-Glucose 6-phosphate <=> beta-D-Fructose 6-phosphate (R02740, EC 5.3.1.9). Catalysed by glucose-6-phosphate isomerase: AZC_3631.
D-Gluconic acid => 2-Keto-D-gluconic acid. D-Gluconic acid + FAD <=> 2-Keto-D-gluconic acid + FADH2 (R01741, EC 1.1.99.3). Catalysed by gluconate 2-dehydrogenase alpha chain: AZC_2719; gluconate 2-dehydrogenase gamma chain: AZC_2718.
D-Glycerate => 2-Phospho-D-glycerate. D-Glycerate + ATP <=> 2-Phospho-D-glycerate + ADP (R08572, EC 2.7.1.165). Catalysed by glycerate 2-kinase: AZC_0324.
D-Glucono-1,5-lactone => D-Gluconic acid. D-Glucono-1,5-lactone + H2O <=> D-Gluconic acid (R01519, EC 3.1.1.17). Catalysed by gluconolactonase: AZC_1557.
alpha-D-Ribose 1-phosphate <=> D-Ribose 5-phosphate (R01057, EC 5.4.2.2). Catalysed by phosphomannomutase / phosphoglucomutase: AZC_0285.
beta-D-Glucose <=> D-Glucono-1,5-lactone. beta-D-Glucose + NAD+ <=> D-Glucono-1,5-lactone + NADH + H+ (R01520, EC 1.1.1.47). Catalysed by glucose 1-dehydrogenase: AZC_4370.
beta-D-Glucose <=> D-Glucono-1,5-lactone. beta-D-Glucose + NADP+ <=> D-Glucono-1,5-lactone + NADPH + H+ (R01521, EC 1.1.1.47). Catalysed by glucose 1-dehydrogenase: AZC_4370.
D-Ribose 1,5-bisphosphate => 5-Phospho-alpha-D-ribose 1-diphosphate. D-Ribose 1,5-bisphosphate + ATP <=> 5-Phospho-alpha-D-ribose 1-diphosphate + ADP (R06836, EC 2.7.4.23). Catalysed by ribose 1,5-bisphosphokinase: phnN (AZC_3400).

Modules complete in this genome:
Glucuronate degradation, glucuronate => pyruvate + glyceraldehyde-3P (M00061)
PRPP biosynthesis, ribose-5P => PRPP (M00005)
Pentose phosphate pathway, non-oxidative phase, fructose-6P => ribose-5P (M00007)
Entner-Doudoroff pathway, glucose-6P => glyceraldehyde-3P + pyruvate (M00008)
